Peptidoglycan recycling in Amycolatopsis lurida NRRL 2430

Class: Cell wall biogenesis. Proteins placed by automatic annotation (unreviewed entries).

Member: anhydro-N-acetylmuramic acid kinase (EC 2.7.1.170). Genes: anmK (BB31_35290, A0A2P2FII7)
  1,6-anhydro-N-acetyl-beta-muramate + ATP + H2O = N-acetyl-D-muramate 6-phosphate + ADP + H(+) [RHEA:24952]
